(R)-pantothenate biosynthesis in Rubrivivax gelatinosus IL144

Class: Cofactor biosynthesis. Proteins placed by automatic annotation (unreviewed entries).

Sub-pathway: (R)-pantoate from 3-methyl-2-oxobutanoate
Step 1 of 2: 3-methyl-2-oxobutanoate hydroxymethyltransferase (EC 2.1.2.11). Genes: panB (RGE_19400, I0HQJ4)
  (6R)-5,10-methylene-5,6,7,8-tetrahydrofolate + 3-methyl-2-oxobutanoate + H2O = 2-dehydropantoate + (6S)-5,6,7,8-tetrahydrofolate [RHEA:11824]
Step 2 of 2: 2-dehydropantoate 2-reductase (EC 1.1.1.169). Genes: apbA (RGE_16620, I0HPR6), apbA (RGE_20740, I0HQX8), apbA (RGE_28980, I0HTA0)
  (R)-pantoate + NADP(+) = 2-dehydropantoate + NADPH + H(+) [RHEA:16233]

Sub-pathway: (R)-pantothenate from (R)-pantoate and beta-alanine
Step 1 of 1: pantoate--beta-alanine ligase (AMP-forming) (EC 6.3.2.1). Genes: panC (RGE_19410, I0HQJ5)
  (R)-pantoate + beta-alanine + ATP = (R)-pantothenate + AMP + diphosphate + H(+) [RHEA:10912]
